One subsystem of EMBL GEMs Hellea balneolensis DSM 19091, a genome-scale metabolic model of Hellea balneolensis DSM 19091: 13 reactions and 8 genes.
The model file names no subsystems; reactions are grouped by the subsystem or pathway that their identifiers have in BiGG, VMH, KEGG or MetaCyc, so a group may be only a fragment of its pathway.

- N-Acetyl-D-mannosamine + H2O + Phosphoenolpyruvate => N-Acetylneuraminate + Phosphate in the cytosol. N-Acetylneuraminate pyruvate-lyase (EC 2.5.1.56), encoded by WP_051279802.1.
- H2O + Two linked disacharide pentapeptide and tripeptide murein units (uncrosslinked, middle of chain) => D-Alanine + Two linked disacharide tetrapeptide and tripeptide murein units (uncrosslinked, middle of chain) in the periplasm. Murein D,D-carboxypeptidase (murein5p3p) (periplasm) (EC 3.4.16.4), encoded by WP_051279853.1 or WP_084168831.1.
- H2O + Two linked disacharide tetrapeptide and tripeptide murein units (uncrosslinked, middle of chain) => D-Alanine + Two linked disacharide tripeptide murein units (uncrosslinked, middle of chain) in the periplasm. Murein L,D-carboxypeptidase (murein4p3p) (periplasm) (EC 3.4.17.13), no gene assigned.
- 2 Undecaprenyl-diphospho-N-acetylmuramoyl-(N-acetylglucosamine)-L-ala-D-glu-meso-2,6-diaminopimeloyl-D-ala-D-ala [cytosol] => 2 H+ [cytosol] + 2 Undecaprenyl diphosphate [cytosol] + Two linked disacharide pentapeptide murein units (uncrosslinked, middle of chain) [periplasm]. Murein polymerizing transglycosylase, encoded by WP_051279151.1 or WP_051279189.1 or WP_051279697.1.
- Two linked disacharide pentapeptide murein units (uncrosslinked, middle of chain) => D-Alanine + Two disacharide linked murein units, pentapeptide crosslinked tetrapeptide (A2pm->D-ala) (middle of chain) in the periplasm. Murein crosslinking transpeptidase 1A:(A2pm->D-ala) (periplasm), encoded by WP_034388077.1 or WP_051279189.1.
- H2O + Two disacharide linked murein units, pentapeptide crosslinked tetrapeptide (A2pm->D-ala) (middle of chain) => D-Alanine + Two disacharide linked murein units, tetrapeptide corsslinked tetrapeptide (A2pm->D-ala) (middle of chain) in the periplasm. Murein D,D-carboxypeptidase (murein5px4p) (periplasm) (EC 3.4.16.4), encoded by WP_051279853.1 or WP_084168831.1.
- Two linked disacharide pentapeptide murein units (uncrosslinked, middle of chain) => D-Alanyl-D-alanine + Two disacharide linked murein units, pentapeptide corsslinked tripeptide (A2pm->A2pm) (middle of chain) in the periplasm. Murein crosslinking transpeptidase 1B:(A2pm->A2pm) (periplasm), encoded by WP_034388077.1.
- H2O + Two linked disacharide pentapeptide murein units (uncrosslinked, middle of chain) => D-Alanine + Two linked disacharide pentapeptide and tetrapeptide murein units (uncrosslinked, middle of chain) in the periplasm. Murein D,D-carboxypeptidase (murein5p5p) (periplasm) (EC 3.4.16.4), encoded by WP_051279853.1 or WP_084168831.1.
- H2O + Two linked disacharide pentapeptide and tetrapeptide murein units (uncrosslinked, middle of chain) => D-Alanine + Two linked disacharide tetrapeptide murein units (uncrosslinked, middle of chain) in the periplasm. Murein D,D-carboxypeptidase (murein5p4p) (periplasm) (EC 3.4.16.4), encoded by WP_051279853.1 or WP_084168831.1.
- H2O + Two linked disacharide tetrapeptide murein units (uncrosslinked, middle of chain) => D-Alanine + Two linked disacharide tetrapeptide and tripeptide murein units (uncrosslinked, middle of chain) in the periplasm. Murein L,D-carboxypeptidase (murein4p4p) (periplasm) (EC 3.4.17.13), no gene assigned.
- Undecaprenyl-diphospho-N-acetylmuramoyl-(N-acetylglucosamine)-L-ala-D-glu-meso-2,6-diaminopimeloyl-D-ala-D-ala [cytosol] + Two linked disacharide pentapeptide murein units (uncrosslinked, middle of chain) [periplasm] => H+ [cytosol] + Undecaprenyl diphosphate [cytosol] + Three linked disacharide pentapeptide murein units (uncrosslinked, middle of chain) [periplasm]. Murein polymerizing transglycosylase 2 (three linked units), encoded by WP_084168781.1.
- Three linked disacharide pentapeptide murein units (uncrosslinked, middle of chain) => 2 D-Alanine + Three disacharide linked murein units (pentapeptide crosslinked tetrapeptide (A2pm->D-ala) tetrapeptide corsslinked tetrapeptide (A2pm->D-ala)) (middle of chain) in the periplasm. Murein crosslinking transpeptidase 1A:(A2pm->D-ala) (periplasm), encoded by WP_034388077.1 or WP_051279189.1.
- H2O + Three disacharide linked murein units (pentapeptide crosslinked tetrapeptide (A2pm->D-ala) tetrapeptide corsslinked tetrapeptide (A2pm->D-ala)) (middle of chain) => D-Alanine + Three disacharide linked murein units (tetrapeptide crosslinked tetrapeptide (A2pm->D-ala) & tetrapeptide corsslinked tetrapeptide (A2pm->D-ala)) (middle of chain) in the periplasm. Murein D,D-carboxypeptidase (murein5px4px4p) (periplasm) (EC 3.4.16.4), encoded by WP_051279853.1 or WP_084168831.1.

Genes: WP_051279802.1, WP_034388077.1, WP_051279189.1, WP_051279853.1, WP_084168831.1, WP_051279151.1, WP_051279697.1, WP_084168781.1

Subsystem: Murein Biosynthesis